RNA processing > organelle machinery > RNA modification > C-to-U RNA editing > PPR-type RNA editing factor activities > RNA editing factor (CRR4)
Ananas comosus, MapMan bin assignment (PLAZA 5.0)

Identifier: 16.11.3.3.4.56
Parent bin: RNA processing > organelle machinery > RNA modification > C-to-U RNA editing > PPR-type RNA editing factor activities

Genes assigned to this bin (1):
- Aco023962
